L-arginine degradation via AST pathway in Pseudomonas pohangensis

Class: Amino-acid degradation. Proteins placed by automatic annotation (unreviewed entries).

Sub-pathway: L-glutamate and succinate from L-arginine
Step 2 of 5: N-succinylarginine dihydrolase (EC 3.5.3.23). Genes: astB (SAMN05216296_2126, A0A1H2G8T1)
  N(2)-succinyl-L-arginine + 2 H2O + 2 H(+) = N(2)-succinyl-L-ornithine + 2 NH4(+) + CO2 [RHEA:19533]
Step 4 of 5: succinylglutamate-semialdehyde dehydrogenase (EC 1.2.1.71). Genes: astD (SAMN05216296_2127, A0A1H2G8V9)
  N-succinyl-L-glutamate 5-semialdehyde + NAD(+) + H2O = N-succinyl-L-glutamate + NADH + 2 H(+) [RHEA:10812]
Step 5 of 5: succinylglutamate desuccinylase (EC 3.5.1.96). Genes: astE (SAMN05216296_2124, A0A1H2G8W8)
  N-succinyl-L-glutamate + H2O = L-glutamate + succinate [RHEA:15169]
